Molybdopterin biosynthesis in Venturia inaequalis

Class: Cofactor biosynthesis. Proteins placed by automatic annotation (unreviewed entries).

Member: molybdopterin synthase (EC 2.8.1.12). Genes: cnxH (EG327_011577, A0A8H3ZGS7)
  2 [molybdopterin-synthase sulfur-carrier protein]-C-terminal-Gly-aminoethanethioate + cyclic pyranopterin phosphate + H2O = molybdopterin + 2 [molybdopterin-synthase sulfur-carrier protein]-C-terminal Gly-Gly + 2 H(+) [RHEA:26333]
Member: molybdopterin molybdotransferase (EC 2.10.1.1); molybdopterin adenylyltransferase (EC 2.7.7.75). Genes: EG327_009499 (A0A8H3UNF1)
  adenylyl-molybdopterin + molybdate = Mo-molybdopterin + AMP + H(+) [RHEA:35047]
  molybdopterin + ATP + H(+) = adenylyl-molybdopterin + diphosphate [RHEA:31331]
Member: molybdopterin-synthase adenylyltransferase (EC 2.7.7.80); molybdopterin synthase sulfurtransferase (EC 2.8.1.11). Genes: uba4 (EG327_005194, A0A8H3ZE15)
  [molybdopterin-synthase sulfur-carrier protein]-C-terminal Gly-Gly + ATP + H(+) = [molybdopterin-synthase sulfur-carrier protein]-C-terminal Gly-Gly-AMP + diphosphate [RHEA:43616]
  [molybdopterin-synthase sulfur-carrier protein]-C-terminal Gly-Gly-AMP + S-sulfanyl-L-cysteinyl-[cysteine desulfurase] + AH2 = [molybdopterin-synthase sulfur-carrier protein]-C-terminal-Gly-aminoethanethioate + L-cysteinyl-[cysteine desulfurase] + A + AMP + 2 H(+) [RHEA:48612]
Member: cyclic pyranopterin monophosphate synthase (EC 4.6.1.17); GTP 3',8-cyclase (EC 4.1.99.22). Genes: EG327_010567 (A0A8H3UGH4)
  (8S)-3',8-cyclo-7,8-dihydroguanosine 5'-triphosphate = cyclic pyranopterin phosphate + diphosphate [RHEA:49580]
  GTP + AH2 + S-adenosyl-L-methionine = (8S)-3',8-cyclo-7,8-dihydroguanosine 5'-triphosphate + 5'-deoxyadenosine + L-methionine + A + H(+) [RHEA:49576]
Other members. Genes: cnxG (EG327_007100, A0A8H3Z0V3)
